# Phytohormone action > cytokinin > perception and signal transduction > A-type ARR response negative regulator

Organism: Tripterygium wilfordii
Source: MapMan bin assignment (PLAZA 5.0)

Genes assigned to this bin (11):
TWI09G0744, TWI18G0009, TWI32G1316, TWI34G0040, TWI38G1009, TWI56G0358, TWI60G1624, TWI63G0173, TWI73G1032, TWI74G1431, TWI77G0159

Identifier: 11.4.2.5
Parent bin: Phytohormone action > cytokinin > perception and signal transduction
